GMP biosynthesis in Chroogloeocystis siderophila 5.2 s.c.1

Class: Purine metabolism. Proteins placed by automatic annotation (unreviewed entries).

Sub-pathway: GMP from XMP (L-Gln route)
Step 1 of 1: GMP synthase (glutamine-hydrolyzing) (EC 6.3.5.2). Genes: guaA (NIES1031_00165, A0A1U7HZK6)
  XMP + L-glutamine + ATP + H2O = GMP + L-glutamate + AMP + diphosphate + 2 H(+) [RHEA:11680]
